Phospholipid metabolism in Anoxybacter fermentans

Class: Lipid metabolism. Proteins placed by automatic annotation (unreviewed entries).

Member: acyl phosphate:glycerol-3-phosphate acyltransferase (EC 2.3.1.275). Genes: plsY (BBF96_04760, A0A3S9SWP3)
  an acyl phosphate + sn-glycerol 3-phosphate = a 1-acyl-sn-glycero-3-phosphate + phosphate [RHEA:34075]
